Organism: Capsicum annuum
Source: MapMan bin assignment (PLAZA 5.0)

Genes assigned to this bin (2):
- CAN.G96.7
- CAN.G960.69

MapMan bin: Cytoskeleton organisation > microfilament network > actin organisation > regulator protein (SCAB)
Identifier: 20.2.3.1
Parent bin: Cytoskeleton organisation > microfilament network > actin organisation
